UDP-N-acetyl-D-glucosamine biosynthesis II

Organism: Zea mays Oh43
Source: MaizeGDB_E2P2_Oh43 E2P2 pathway table (computationally predicted pathway/genome database)

Reactions in order:
1. D-glucopyranose + ATP => D-glucopyranose 6-phosphate + ADP + H+ (EC 2.7.1.1, 2.7.1.2; GLUCOKIN-RXN)
   enzyme: hexokinase, encoded by Zm00039ab077130, Zm00039ab113450, Zm00039ab121980, Zm00039ab143140, Zm00039ab155200, Zm00039ab156190, Zm00039ab289170, Zm00039ab289180, Zm00039ab290860, Zm00039ab299440, Zm00039ab361450, Zm00039ab371320, Zm00039ab390780, Zm00039ab436310
2. α-D-glucose 6-phosphate <=> β-D-fructofuranose 6-phosphate (EC 5.3.1.9; PGLUCISOM-RXN)
   enzyme: glucose-6-phosphate isomerase, encoded by Zm00039ab059740, Zm00039ab101370, Zm00039ab322150
3. L-glutamine + β-D-fructofuranose 6-phosphate <=> L-glutamate + D-glucosamine 6-phosphate (EC 2.6.1.16; L-GLN-FRUCT-6-P-AMINOTRANS-RXN)
   enzyme: glutamine--fructose-6-phosphate transaminase (isomerizing), encoded by Zm00039ab165310, Zm00039ab413580
4. D-glucosamine 6-phosphate + acetyl-CoA => N-acetyl-D-glucosamine 6-phosphate + H+ + coenzyme A (EC 2.3.1.4; GLUCOSAMINEPNACETYLTRANS-RXN)
   enzyme: glucosamine-phosphate N-acetyltransferase, encoded by Zm00039ab193440
5. N-acetyl-D-glucosamine 6-phosphate => N-acetyl-α-D-glucosamine 1-phosphate (EC 5.4.2.3; PHOSACETYLGLUCOSAMINEMUT-RXN)
   enzyme: phosphoacetylglucosamine mutase, encoded by Zm00039ab120550
6. UTP + N-acetyl-α-D-glucosamine 1-phosphate + H+ => UDP-N-acetyl-α-D-glucosamine + diphosphate (EC 2.7.7.23; NAG1P-URIDYLTRANS-RXN)
   enzyme: UDP-N-acetylglucosamine diphosphorylase, encoded by Zm00039ab010700, Zm00039ab071100, Zm00039ab115810, Zm00039ab422780, Zm00039ab440200

Genes (26): Zm00039ab077130, Zm00039ab113450, Zm00039ab121980, Zm00039ab143140, Zm00039ab155200, Zm00039ab156190, Zm00039ab289170, Zm00039ab289180, Zm00039ab290860, Zm00039ab299440, Zm00039ab361450, Zm00039ab371320, Zm00039ab390780, Zm00039ab436310, Zm00039ab059740, Zm00039ab101370, Zm00039ab322150, Zm00039ab165310, Zm00039ab413580, Zm00039ab193440, Zm00039ab120550, Zm00039ab010700, Zm00039ab071100, Zm00039ab115810, Zm00039ab422780, Zm00039ab440200

Identifier: UDPNACETYLGALSYN-PWY
Synonyms: UDP-N-acetylgalactosamine biosynthesis; hexosamine biosynthetic pathway
Pathway class: UDP-N-acetyl-D-glucosamine Biosynthesis
Evidence in the reference record: computational

Summary (from the reference record of this pathway):
General Information: UDP-N-acetyl-α-D-glucosamine (UDP-GlcNAc) plays an important role in protein and lipid glycosylation in eukaryotes. The glycans on cell surface glycoproteins are instrumental for cell-cell or cell-matrix interactions, although their exact function is poorly understood [PMID 8278542]. Asn (N)-linked glycans (N-glycans) are components of most membrane-associated and secreted proteins in eukaryotic cells. N-glycans are assembled by the initial step of the transfer of a synthesized dolichol-linked oligosaccharide precursor en bloc to a nascent polypeptide chain in the endoplasmic reticulum (see dolichyl-diphosphooligosaccharide biosynthesis) [PMID 17138701]. UDP-GlcNAc also involves the generation of glycosylphosphatidylinositol linkers for anchoring a variety of cell surface molecules to the plasma membrane. Glycosylphosphatidylinositol assembly initiates with the transfer of GlcNAc from UDP-GlcNAc to an L-1-phosphatidyl-inositol (see reaction an L-1-phosphatidyl-inositol + UDP-N-acetyl-α-D-glucosamine = a 6-(N-acetyl-α-D-glucosaminyl)-1-phosphatidyl-1D-myo-inositol + UDP + H+) [PMID 15772281], which is catalyzed by O-linked N-acetylglucosamine transferases (OGTs). OGT activity is required during gametogenesis and embryogenesis [PMID 12136030]. Generation of UDP-GlcNAc is possible by both de novo synthesis (this pathway) and salvage pathways, and the respective enzymes have been identified. In Arabidopsis, enzymes have been predicted to catalyze all the steps of this pathway, but their catalytic activities remain to be ascertained.
